AGORA2 Providencia alcalifaciens Dmel2: Squalene and cholesterol synthesis
Organism: Providencia alcalifaciens Dmel2
4 reactions and 7 genes.
Reactions are grouped by the subsystem they have in other AGORA2 strains.

- (R)-5-Diphosphomevalonate + ATP => ADP + Carbon dioxide + Isopentenyl diphosphate + hydrogenphosphate in the cytoplasm. Diphosphomevalonate Decarboxylase, Cytosol, encoded by WP_006663006.1.
- Isopentenyl diphosphate <=> Dimethylallyl diphosphate in the cytoplasm. Isopentenyl-Diphosphate D-Isomerase (EC 5.3.3.2), encoded by OO9_RS13860 or WP_036967460.1.
- Farnesyl diphosphate <=> alpha-Farnesene + Diphosphate in the cytoplasm. (2E,6E)-farnesyl-diphosphate diphosphate-lyase(alpha-farnesene-forming), encoded by WP_006661338.1 or OO9_RS02610.
- ATP + (R)-mevalonate => (R)-5-phosphonatomevalonate(3-) + ADP + proton in the cytoplasm. Mevalonate Kinase (ATP) Cytosol, encoded by WP_006662804.1 or OO9_RS11530.

Genes: WP_006663006.1, WP_006661338.1, OO9_RS02610, OO9_RS13860, WP_036967460.1, WP_006662804.1, OO9_RS11530